Pathway: Citrate cycle (TCA cycle) - Corallococcus exiguus
KEGG pathway cexi00020
Organism: Corallococcus exiguus (Prokaryotes > Bacteria > Myxococcota > Corallococcus)
Projected from a reference pathway through KEGG orthologs, so not all of it need apply to this organism.
Class: Metabolism > Carbohydrate metabolism

The citrate cycle (TCA cycle, Krebs cycle) is an important aerobic pathway for the final steps of the oxidation of carbohydrates and fatty acids. The cycle starts with acetyl-CoA, the activated form of acetate, derived from glycolysis and pyruvate oxidation for carbohydrates and from beta oxidation of fatty acids. The two-carbon acetyl group in acetyl-CoA is transferred to the four-carbon compound of oxaloacetate to form the six-carbon compound of citrate. In a series of reactions two carbons in citrate are oxidized to CO2 and the reaction pathway supplies NADH for use in the oxidative phosphorylation and other metabolic processes. The pathway also supplies important precursor metabolites including 2-oxoglutarate. At the end of the cycle the remaining four-carbon part is transformed back to oxaloacetate. According to the genome sequence data, many organisms seem to lack genes for the full cycle, but contain genes for specific segments.

Citrate cycle (TCA cycle, Krebs cycle) (module M00009, complete in this genome):
(1) Acetyl-CoA + Oxaloacetate <=> Citrate. Citrate + CoA <=> Acetyl-CoA + H2O + Oxaloacetate (R00351, EC 2.3.3.1). Catalysed by citrate synthase: ACN6A2_20205, ACN6A2_28975, ACN6A2_40130.
(2) Citrate <=> Isocitrate. Citrate <=> cis-Aconitate + H2O (R01325, EC 4.2.1.3). Catalysed by aconitate hydratase A / 2-methylisocitrate dehydratase: acnA (ACN6A2_10935). Then: Isocitrate <=> cis-Aconitate + H2O (R01900, EC 4.2.1.3). Catalysed by aconitate hydratase A / 2-methylisocitrate dehydratase: acnA. Alternatively: Citrate <=> Isocitrate (R01324, EC 4.2.1.3). Catalysed by aconitate hydratase A / 2-methylisocitrate dehydratase: acnA.
(3) Isocitrate => 2-Oxoglutarate. Isocitrate + NADP+ <=> Oxalosuccinate + NADPH + H+ (R01899, EC 1.1.1.42). Catalysed by isocitrate dehydrogenase: icd (ACN6A2_40025). Then: Oxalosuccinate <=> 2-Oxoglutarate + CO2 (R00268, EC 1.1.1.42). Catalysed by isocitrate dehydrogenase: icd. Alternatively: Isocitrate + NADP+ <=> 2-Oxoglutarate + CO2 + NADPH + H+ (R00267, EC 1.1.1.42). Catalysed by isocitrate dehydrogenase: icd. Alternatively: Isocitrate + NAD+ <=> 2-Oxoglutarate + CO2 + NADH + H+ (R00709, EC 1.1.1.41). Catalysed by isocitrate dehydrogenase (NAD+): ACN6A2_23280.
(4) 2-Oxoglutarate + Enzyme N6-(lipoyl)lysine => [Dihydrolipoyllysine-residue succinyltransferase] S-succinyldihydrolipoyllysine. 2-Oxoglutarate + Thiamin diphosphate <=> 3-Carboxy-1-hydroxypropyl-ThPP + CO2 (R00621, EC 1.2.4.2). Catalysed by 2-oxoglutarate dehydrogenase E1 component: ACN6A2_25300. Then: 3-Carboxy-1-hydroxypropyl-ThPP + Enzyme N6-(lipoyl)lysine <=> [Dihydrolipoyllysine-residue succinyltransferase] S-succinyldihydrolipoyllysine + Thiamin diphosphate (R03316, EC 1.2.4.2). Catalysed by 2-oxoglutarate dehydrogenase E1 component: ACN6A2_25300. Alternatively: 2-Oxoglutarate + Enzyme N6-(lipoyl)lysine <=> [Dihydrolipoyllysine-residue succinyltransferase] S-succinyldihydrolipoyllysine + CO2 (R01700, EC 1.2.4.2). Catalysed by 2-oxoglutarate dehydrogenase E1 component: ACN6A2_25300.
(5) [Dihydrolipoyllysine-residue succinyltransferase] S-succinyldihydrolipoyllysine <=> Succinyl-CoA + Enzyme N6-(dihydrolipoyl)lysine. Succinyl-CoA + Enzyme N6-(dihydrolipoyl)lysine <=> CoA + [Dihydrolipoyllysine-residue succinyltransferase] S-succinyldihydrolipoyllysine (R02570, EC 2.3.1.61). Catalysed by 2-oxoglutarate dehydrogenase E2 component (dihydrolipoamide succinyltransferase): odhB (ACN6A2_25295).
(6) Enzyme N6-(dihydrolipoyl)lysine <=> Enzyme N6-(lipoyl)lysine. Enzyme N6-(dihydrolipoyl)lysine + NAD+ <=> Enzyme N6-(lipoyl)lysine + NADH + H+ (R07618, EC 1.8.1.4). Catalysed by dihydrolipoyl dehydrogenase: ACN6A2_28275, lpdA (ACN6A2_36290).
(7) Succinyl-CoA <=> Succinate. ATP + Succinate + CoA <=> ADP + Orthophosphate + Succinyl-CoA (R00405, EC 6.2.1.5). Catalysed by succinyl-CoA synthetase alpha subunit: sucD (ACN6A2_40000); succinyl-CoA synthetase beta subunit: sucC (ACN6A2_40005).
(8) Succinate <=> Fumarate. Quinone + Succinate <=> Hydroquinone + Fumarate (R02164, EC 1.3.5.1). Catalysed by succinate dehydrogenase flavoprotein subunit: sdhA (ACN6A2_40015); succinate dehydrogenase iron-sulfur subunit: sdhB (ACN6A2_40010); succinate dehydrogenase cytochrome b subunit: ACN6A2_12120.
(9) Fumarate <=> (S)-Malate. (S)-Malate <=> Fumarate + H2O (R01082, EC 4.2.1.2). Catalysed by fumarate hydratase, class I: ACN6A2_02905; fumarate hydratase, class II: fumC (ACN6A2_22855).
(10) (S)-Malate <=> Oxaloacetate. (S)-Malate + NAD+ <=> Oxaloacetate + NADH + H+ (R00342, EC 1.1.1.37). Catalysed by malate dehydrogenase: mdh (ACN6A2_40020).

Pyruvate oxidation, pyruvate => acetyl-CoA (module M00307, complete in this genome):
(1) Pyruvate + Thiamin diphosphate => 2-(alpha-Hydroxyethyl)thiamine diphosphate. Pyruvate + Thiamin diphosphate <=> 2-(alpha-Hydroxyethyl)thiamine diphosphate + CO2 (R00014, EC 1.2.4.1). Catalysed by pyruvate dehydrogenase E1 component subunit alpha: pdhA (ACN6A2_31675); pyruvate dehydrogenase E1 component subunit beta: ACN6A2_31680.
(2) 2-(alpha-Hydroxyethyl)thiamine diphosphate + Enzyme N6-(lipoyl)lysine <=> [Dihydrolipoyllysine-residue acetyltransferase] S-acetyldihydrolipoyllysine + Thiamin diphosphate (R03270, EC 1.2.4.1). Catalysed by pyruvate dehydrogenase E1 component subunit alpha: pdhA; pyruvate dehydrogenase E1 component subunit beta: ACN6A2_31680.
(3) [Dihydrolipoyllysine-residue acetyltransferase] S-acetyldihydrolipoyllysine <=> Acetyl-CoA + Enzyme N6-(dihydrolipoyl)lysine. Acetyl-CoA + Enzyme N6-(dihydrolipoyl)lysine <=> CoA + [Dihydrolipoyllysine-residue acetyltransferase] S-acetyldihydrolipoyllysine (R02569, EC 2.3.1.12). Catalysed by pyruvate dehydrogenase E2 component (dihydrolipoyllysine-residue acetyltransferase): ACN6A2_31685, ACN6A2_36345.
  Alternative to steps 1-3: Pyruvate => Acetyl-CoA. Pyruvate + CoA + NAD+ <=> Acetyl-CoA + CO2 + NADH + H+ (R00209, EC 1.2.1.104). Catalysed by pyruvate dehydrogenase E1 component subunit alpha: pdhA; pyruvate dehydrogenase E1 component subunit beta: ACN6A2_31680; dihydrolipoyl dehydrogenase: ACN6A2_28275, lpdA; pyruvate dehydrogenase E2 component (dihydrolipoyllysine-residue acetyltransferase): ACN6A2_31685, ACN6A2_36345.
(4) Enzyme N6-(dihydrolipoyl)lysine <=> Enzyme N6-(lipoyl)lysine. Reaction R07618 (ACN6A2_28275, lpdA), as in step 6 of module M00009.

Further reactions:
  Oxaloacetate => Phosphoenolpyruvate. GTP + Oxaloacetate <=> GDP + Phosphoenolpyruvate + CO2 (R00431, EC 4.1.1.32). Catalysed by phosphoenolpyruvate carboxykinase (GTP): ACN6A2_11330.
  Oxaloacetate => Phosphoenolpyruvate. ITP + Oxaloacetate <=> IDP + Phosphoenolpyruvate + CO2 (R00726, EC 4.1.1.32). Catalysed by phosphoenolpyruvate carboxykinase (GTP): ACN6A2_11330.
  Pyruvate => Oxaloacetate. ATP + Pyruvate + HCO3- <=> ADP + Orthophosphate + Oxaloacetate (R00344, EC 6.4.1.1). Catalysed by pyruvate carboxylase subunit A: ACN6A2_27785.

Modules complete in this genome:
  Citrate cycle, first carbon oxidation, oxaloacetate => 2-oxoglutarate (M00010)
  Citrate cycle, second carbon oxidation, 2-oxoglutarate => oxaloacetate (M00011)
  Gluconeogenesis, oxaloacetate => fructose-6P (M00003)
  Citrate cycle (TCA cycle, Krebs cycle) (M00009)
  Pyruvate oxidation, pyruvate => acetyl-CoA (M00307)
